L-glutamate biosynthesis III

Organism: Saccharomyces cerevisiae S288C
Source: YeastCyc 27.5
This pathway was predicted computationally in this organism.

Reaction steps:
1. H+ + ammonium + 2-oxoglutarate + NADPH <=> L-glutamate + H2O + NADP+ (EC 1.4.1.4; GLUTDEHYD-RXN)
   enzyme: glutamate dehydrogenase 2 (NADP-dependent), encoded by GDH3 (YAL062W)
   enzyme: glutamate dehydrogenase 1 (NADP-dependent), encoded by GDH1 (YOR375C)

Genes (2): GDH3, GDH1

Identifier: GLUTSYNIII-PWY
Pathway class: L-glutamate Biosynthesis
Evidence: computational
